MapMan bin: External stimuli response > symbiont > solute transport > lipid transporter (STR)
Species: Elaeis guineensis
Database: MapMan bin assignment (PLAZA 5.0)
Identifier: 26.10.4.1
Parent bin: External stimuli response > symbiont > solute transport

Genes assigned to this bin (2):
- p5.00_sc00004_p0375
- p5.00_sc00074_p0098
